Organism: Homo sapiens
Evidence: text mining, prediction, high-throughput screens or automatic expansion of pathway diagrams; not curated as such by hand

Text-mined or predicted regulation:
- Transcription factors without a cited paper, each regulates transcription of [this gene product]: CTCF, EGR1, STAT1 [PAZAR, DoRothEA confidence D]

Intercellular roles and location: intracellular

Target: DBX2
Identifier: Q6ZNG2
Protein name: Homeobox protein DBX2